Organism: Spirodela polyrhiza
Source: MapMan bin assignment (MapMan store resource 545)

Genes assigned to this bin (4):
spipo6g0049300, spipo23g0013000, spipo1g0021500, spipo22g0015200

MapMan bin: Phytohormone action > ethylene > perception and signal transduction > receptor protein (ETR/ERS)
Identifier: 11.5.2.1
Parent bin: Phytohormone action > ethylene > perception and signal transduction
